# Two-component system - Flaviflexus salsibiostraticola
KEGG pathway fsl02020
Organism: Flaviflexus salsibiostraticola (Prokaryotes > Bacteria > Actinomycetota > Flaviflexus)
Projected from a reference pathway through KEGG orthologs, so not all of it need apply to this organism.
Class: Environmental Information Processing > Signal transduction

Two-component signal transduction systems enable bacteria to sense, respond, and adapt to changes in their environment or in their intracellular state. Each two-component system consists of a sensor protein-histidine kinase (HK) and a response regulator (RR). In the prototypical two-component pathway, the sensor HK phosphorylates its own conserved His residue in response to a signal(s) in the environment. Subsequently, the phosphoryl group of HK is transferred onto a specific Asp residue on the RR. The activated RR can then effect changes in cellular physiology, often by regulating gene expression. Two-component pathways thus often enable cells to sense and respond to stimuli by inducing changes in transcription.

[Interactions and regulation (reference wiring, genes placed by orthology)]
- Orthophosphate is linked to EJO69_09295 [senX3] (relation type not given).
- EJO69_09295 [senX3] activates EJO69_09300 [regX3] by phosphorylation.
- EJO69_09300 [regX3] induces expression of EJO69_06915 [pstS] and EJO69_09295 [senX3].
- CO is linked to EJO69_04060 [devS] (relation type not given).
- EJO69_04060 [devS] activates EJO69_04065 [devR] by phosphorylation.
- Nitric oxide is linked to EJO69_04060 [devS] (relation type not given).
- EJO69_11650 [mtrB] activates EJO69_11645 [mtrA] by phosphorylation.
- EJO69_11645 [mtrA] induces expression of dnaA.

[Genes]
- EJO69_09295: two-component sensor histidine kinase [K07768; EC 2.7.13.3]
- EJO69_09300: response regulator transcription factor [K07776]
- EJO69_06915: phosphate ABC transporter substrate-binding protein PstS [K02040]
- EJO69_06825: C4-dicarboxylate ABC transporter permease [K07793]
- EJO69_06830: tripartite tricarboxylate transporter TctB family protein [K07794]
- EJO69_06835: tripartite tricarboxylate transporter substrate binding protein [K07795]
- EJO69_01755: heme A synthase [K02259; EC 1.17.99.9]
- EJO69_06255: trypsin-like serine protease [K08372; EC 3.4.21.-]
- EJO69_11650: HAMP domain-containing histidine kinase [K07654; EC 2.7.13.3]
- EJO69_11645: response regulator transcription factor [K07670]
- dnaA (EJO69_08270): chromosomal replication initiator protein DnaA [K02313]
- EJO69_11090: NAD-dependent malic enzyme [K00027; EC 1.1.1.38]
- EJO69_07540: nitrate reductase subunit alpha [K00370; EC 1.7.5.1, 1.7.99.-]
- narH (EJO69_07535): nitrate reductase subunit beta [K00371; EC 1.7.5.1, 1.7.99.-]
- narI (EJO69_07525): respiratory nitrate reductase subunit gamma [K00374; EC 1.7.5.1, 1.7.99.-]
- narJ (EJO69_07530): nitrate reductase molybdenum cofactor assembly chaperone [K00373]
- EJO69_04060: GAF domain-containing protein [K07682; EC 2.7.13.3]
- EJO69_04065: response regulator transcription factor [K07695]
- EJO69_09100: TadA family conjugal transfer-associated ATPase [K02283; EC 7.4.2.8]
- EJO69_09105: hypothetical protein [K12510]
- EJO69_05295: type II secretion system F family protein [K12511]
- glnA (EJO69_01090): type I glutamate--ammonia ligase [K01915; EC 6.3.1.2]
- glnA (EJO69_01110): type I glutamate--ammonia ligase [K01915; EC 6.3.1.2]
- EJO69_08555: acetyl-CoA C-acetyltransferase [K00626; EC 2.3.1.9]
- EJO69_00225: TRAP transporter large permease [K11690]
- EJO69_09070: Crp/Fnr family transcriptional regulator [K10914]
- EJO69_04040: cytochrome ubiquinol oxidase subunit I [K00425; EC 7.1.1.7]
- cydB (EJO69_04045): cytochrome d ubiquinol oxidase subunit II [K00426; EC 7.1.1.7]
- EJO69_07970: low molecular weight phosphotyrosine protein phosphatase [K25307; EC 3.1.3.48]
- EJO69_11420: UDP-N-acetylglucosamine 2-epimerase (non-hydrolyzing) [K01791; EC 5.1.3.14]
